# Taurine and hypotaurine metabolism - Serratia fonticola GS2
KEGG pathway sfg00430
Organism: Serratia fonticola GS2 (Prokaryotes > Bacteria > Enterobacteria > Serratia)
The steps and any description are KEGG's general ones. This genome's genes are matched to them by orthology.
Class: Metabolism > Metabolism of other amino acids

## Phosphate acetyltransferase-acetate kinase pathway, acetyl-CoA => acetate (module M00579, complete in this genome)
Step 1: Acetyl-CoA <=> Acetyl phosphate. Acetyl-CoA + Orthophosphate <=> CoA + Acetyl phosphate (R00230, EC 2.3.1.8). Catalysed by phosphate acetyltransferase: AV650_21370; putative phosphotransacetylase: AV650_06340.
Step 2: Acetyl phosphate <=> Acetate. ATP + Acetate <=> ADP + Acetyl phosphate (R00315, EC 2.7.2.1). Catalysed by acetate kinase: AV650_21365.

## Further reactions
- L-Cysteate => Taurine. L-Cysteate <=> Taurine + CO2 (R01682, EC 4.1.1.15). Catalysed by glutamate decarboxylase: AV650_09400, AV650_20485.
- Taurine => 5-L-Glutamyl-taurine. (5-L-Glutamyl)-peptide + Taurine <=> Peptide + 5-L-Glutamyl-taurine (R01687, EC 2.3.2.2). Catalysed by gamma-glutamyltranspeptidase / glutathione hydrolase: AV650_09655.
- Taurine => Aminoacetaldehyde + Sulfite. Taurine + 2-Oxoglutarate + Oxygen <=> Sulfite + Aminoacetaldehyde + Succinate + CO2 (R05320, EC 1.14.11.17). Catalysed by taurine dioxygenase: tauD (AV650_04955).
- 3-Sulfino-L-alanine => Hypotaurine. 3-Sulfino-L-alanine <=> Hypotaurine + CO2 (R02466, EC 4.1.1.15). Catalysed by glutamate decarboxylase: AV650_09400, AV650_20485.

## Compounds on the reference map, across all species
Pyruvate; Acetyl-CoA; L-Glutamate; 2-Oxoglutarate; Acetate; L-Alanine; Acetaldehyde; Sulfite; L-Cysteine; Acetyl phosphate; Taurine; L-Cysteate; Hypotaurine; Sulfoacetaldehyde; 3-Sulfino-L-alanine; Cysteamine; Taurocyamine; N-Phosphotaurocyamine; Taurocholate; 2-Hydroxyethanesulfonate; 5-L-Glutamyl-taurine; Aminoacetaldehyde; Sulfoacetate; Sulfoacetyl-CoA

## Modules complete in this genome
- Phosphate acetyltransferase-acetate kinase pathway, acetyl-CoA => acetate (M00579)

## Related pathways
- Cysteine and methionine metabolism; Cyanoamino acid metabolism; Glutathione metabolism; Pyruvate metabolism; Sulfur metabolism
